Transferases: acyltransferases (EC 2.3) in the metabolic network rhea_AEDAE of Aedes aegypti (Yellowfever mosquito) (Culex aegypti)

- very-long-chain 3-oxoacyl-CoA synthase: malonyl-CoA + a very-long-chain acyl-CoA <=> CoA + CO2 + a very-long-chain 3-oxoacyl-CoA [generic compartment 1]. Genes: LOC5569887. EC 2.3.1.199
- alpha-tubulin N-acetyltransferase: L-lysyl-[alpha-tubulin] + acetyl-CoA <=> N(6)-acetyl-L-lysyl-[alpha-tubulin] + CoA [generic compartment 1]. Genes: LOC5570947. EC 2.3.1.108
- citrate synthase (unknown stereospecificity): acetyl-CoA + oxaloacetate + H2O <=> citrate + CoA + H(+) [generic compartment 1]. Genes: AAEL002956 or kdn. EC 2.3.3.16
